One subsystem of AGORA2 Herbaspirillum huttiense NFYY 53159, a genome-scale metabolic model of Herbaspirillum huttiense NFYY 53159, version 2.01: 51 reactions and 34 genes.
Reactions are grouped by the subsystem they have in other AGORA2 strains.

1. Adenylate Kinase, EC 2.7.4.3
   AMP + ATP ⇌ 2 ADP  (cytoplasm)
   Genes: Herbaspirillum_huttiense_NFYY_53159__.RAST.CDS.1185
   Rhea 12976; KEGG R00127; MetaNetX MNXR95450

2. Adenylate Cyclase, EC 4.6.1.1
   ATP → 3,5-cyclic AMP(1-) + Diphosphate  (cytoplasm)
   Genes: Herbaspirillum_huttiense_NFYY_53159__.RAST.CDS.936 or Herbaspirillum_huttiense_NFYY_53159__.RAST.CDS.4519 or Herbaspirillum_huttiense_NFYY_53159__.RAST.CDS.327 or Herbaspirillum_huttiense_NFYY_53159__.RAST.CDS.936 or Herbaspirillum_huttiense_NFYY_53159__.RAST.CDS.4519 or Herbaspirillum_huttiense_NFYY_53159__.RAST.CDS.327
   Rhea 15392; KEGG R00089; MetaNetX MNXR95444

3. ADPribose Diphosphatase, EC 3.6.1.13
   ADPribose + H2O → AMP + 2 H+ + alpha-D-Ribose 5-phosphate  (cytoplasm)
   Genes: Herbaspirillum_huttiense_NFYY_53159__.RAST.CDS.1891 or Herbaspirillum_huttiense_NFYY_53159__.RAST.CDS.4967
   MetaNetX MNXR95480

4. Adenylosuccinate Synthase, EC 6.3.4.4
   L-aspartate + GTP + IMP → N6-(1,2-Dicarboxyethyl)-AMP + GDP + 2 H+ + phosphate  (cytoplasm)
   Genes: Herbaspirillum_huttiense_NFYY_53159__.RAST.CDS.3133
   Rhea 15756; KEGG R01135; MetaNetX MNXR95495

5. AMP nucleosidase, EC 3.2.2.4
   AMP + H2O → Adenine + alpha-D-Ribose 5-phosphate  (cytoplasm)
   Genes: Herbaspirillum_huttiense_NFYY_53159__.RAST.CDS.4176
   MetaNetX MNXR68363

6. 3, 5-Bisphosphate Nucleotidase, EC 3.1.3.7, 3.1.3.97
   H2O + adenosine 3,5-bismonophosphate(4-) → AMP + phosphate  (cytoplasm)
   Rhea 10043; KEGG R00188; MetaNetX MNXR96321

7. Cytidylate Kinase (CMP), EC 2.7.4.14, 2.7.4.25
   ATP + CMP ⇌ ADP + CDP  (cytoplasm)
   Genes: Herbaspirillum_huttiense_NFYY_53159__.RAST.CDS.3894
   Rhea 11603; KEGG R00512; MetaNetX MNXR97047

8. Nucleoside-Diphosphate Kinase (ATP:CDP), EC 2.7.4.6
   ATP + CDP ⇌ ADP + CTP  (cytoplasm)
   Genes: Herbaspirillum_huttiense_NFYY_53159__.RAST.CDS.3147
   Rhea 25240; KEGG R00570; MetaNetX MNXR101936

9. dCTP deaminase, EC 3.5.4.13
   CTP + H2O + H+ → Ammonium + UTP  (cytoplasm)
   Genes: Herbaspirillum_huttiense_NFYY_53159__.RAST.CDS.3704
   MetaNetX MNXR82167

10. CTP Synthase (NH3), EC 6.3.4.2
   ATP + Ammonium + UTP → ADP + CTP + 2 H+ + phosphate  (cytoplasm)
   Genes: Herbaspirillum_huttiense_NFYY_53159__.RAST.CDS.3011
   Rhea 16600; KEGG R00571; MetaNetX MNXR96944

11. Nucleoside-Diphosphate Kinase (ATP:UDP), EC 2.7.4.6
   ATP + UDP ⇌ ADP + UTP  (cytoplasm)
   Genes: Herbaspirillum_huttiense_NFYY_53159__.RAST.CDS.3147
   Rhea 25101; KEGG R00156; MetaNetX MNXR101935

12. Ribonucleoside-Diphosphate Reductase (CDP), EC 1.17.4.1
   CDP + Reduced thioredoxin → dCDP + H2O + Oxidized thioredoxin  (cytoplasm)
   Genes: Herbaspirillum_huttiense_NFYY_53159__.RAST.CDS.450 or Herbaspirillum_huttiense_NFYY_53159__.RAST.CDS.445
   KEGG R02024; MetaNetX MNXR104064

13. Cytidylate Kinase (dCMP), EC 2.7.4.13, 2.7.4.14, 2.7.4.25
   ATP + dCMP ⇌ ADP + dCDP  (cytoplasm)
   Genes: Herbaspirillum_huttiense_NFYY_53159__.RAST.CDS.3894
   Rhea 25097; KEGG R01665; MetaNetX MNXR97053

14. Nucleoside-Diphosphate Kinase (ATP:dCDP), EC 2.7.4.6
   ATP + dCDP ⇌ ADP + dCTP  (cytoplasm)
   Genes: Herbaspirillum_huttiense_NFYY_53159__.RAST.CDS.3147
   Rhea 27681; KEGG R02326; MetaNetX MNXR101939

15. dCTP deaminase, EC 3.5.4.13
   dCTP + H2O + H+ → dUTP + Ammonium  (cytoplasm)
   Genes: Herbaspirillum_huttiense_NFYY_53159__.RAST.CDS.3704
   Rhea 22683; KEGG R02325; MetaNetX MNXR97201

16. Nucleoside-Diphosphate Kinase (ATP:dUDP), EC 2.7.4.6
   ATP + dUDP ⇌ ADP + dUTP  (cytoplasm)
   Genes: Herbaspirillum_huttiense_NFYY_53159__.RAST.CDS.3147
   Rhea 28585; KEGG R02331; MetaNetX MNXR101938

17. IMP Dehydrogenase, EC 1.1.1.205
   H2O + IMP + NAD+ → H+ + NADH + Xanthosine 5-phosphate  (cytoplasm)
   Genes: Herbaspirillum_huttiense_NFYY_53159__.RAST.CDS.2395 or Herbaspirillum_huttiense_NFYY_53159__.RAST.CDS.3520
   Rhea 11711; KEGG R01130; MetaNetX MNXR100830

18. GMP Synthase, EC 6.3.5.2
   ATP + L-glutamine + H2O + Xanthosine 5-phosphate → AMP + L-glutamate + GMP + 2 H+ + Diphosphate  (cytoplasm)
   Genes: Herbaspirillum_huttiense_NFYY_53159__.RAST.CDS.2396 or Herbaspirillum_huttiense_NFYY_53159__.RAST.CDS.2433
   Rhea 11683; KEGG R01231; MetaNetX MNXR100384

19. Guanylate Kinase (GMP:ATP), EC 2.7.4.8
   ATP + GMP ⇌ ADP + GDP  (cytoplasm)
   Genes: Herbaspirillum_huttiense_NFYY_53159__.RAST.CDS.2317
   Rhea 20783; KEGG R00332; MetaNetX MNXR100144

20. guanylate kinase (GMPdATP), EC 2.7.4.8
   dATP + GMP ⇌ dADP + GDP  (cytoplasm)
   Genes: Herbaspirillum_huttiense_NFYY_53159__.RAST.CDS.2317
   MetaNetX MNXR69139

21. Nucleoside-Diphosphate Kinase (ATP:dADP), EC 2.7.4.6
   ATP + dADP ⇌ ADP + dATP  (cytoplasm)
   Genes: Herbaspirillum_huttiense_NFYY_53159__.RAST.CDS.3147
   Rhea 27677; KEGG R01137; MetaNetX MNXR101940

22. ATP:AMP Phosphotransferase Ec:2.7.4.11
   ATP + dAMP(2-) ⇌ ADP + dADP  (cytoplasm)
   Genes: Herbaspirillum_huttiense_NFYY_53159__.RAST.CDS.1185
   MetaNetX MNXR68634

23. 5-Nucleotidase (GMP), EC 3.1.3.5
   GMP + H2O → Guanosine + phosphate  (cytoplasm)
   Genes: Herbaspirillum_huttiense_NFYY_53159__.RAST.CDS.4515
   Rhea 27717; KEGG R01227; MetaNetX MNXR100381

24. Guanosine ribohydrolase, EC 3.2.2.1
   Guanosine + H2O → Guanine + D-ribose  (cytoplasm)
   Genes: Herbaspirillum_huttiense_NFYY_53159__.RAST.CDS.2667
   MetaNetX MNXR69180

25. 5-Nucleotidase (XMP), EC 3.1.3.5
   H2O + Xanthosine 5-phosphate → phosphate + xanthosine  (cytoplasm)
   Genes: Herbaspirillum_huttiense_NFYY_53159__.RAST.CDS.4515
   Rhea 28533; KEGG R02719; MetaNetX MNXR102029

26. Xanthosine hydrolase, EC 3.2.2.8
   H2O + xanthosine → D-ribose + Xanthine  (cytoplasm)
   Genes: Herbaspirillum_huttiense_NFYY_53159__.RAST.CDS.2667
   MetaNetX MNXR70077

27. Inosine hydrolase, EC 3.2.2.8
   H2O + Inosine → Hypoxanthine + D-ribose  (cytoplasm)
   Genes: Herbaspirillum_huttiense_NFYY_53159__.RAST.CDS.2667
   MetaNetX MNXR69281

28. hypoxanthine dehydrogenase, EC 1.17.1.4
   H2O + Hypoxanthine + NAD+ → H+ + NADH + Xanthine  (cytoplasm)
   Genes: Herbaspirillum_huttiense_NFYY_53159__.RAST.CDS.3478 or Herbaspirillum_huttiense_NFYY_53159__.RAST.CDS.3477 or Herbaspirillum_huttiense_NFYY_53159__.RAST.CDS.3477
   Rhea 24673; KEGG R01768; MetaNetX MNXR100747

29. Nucleoside-Diphosphate Kinase (ATP:GDP), EC 2.7.4.6
   ATP + GDP ⇌ ADP + GTP  (cytoplasm)
   Genes: Herbaspirillum_huttiense_NFYY_53159__.RAST.CDS.3147
   Rhea 27689; KEGG R00330; MetaNetX MNXR96119

30. 5-Nucleotidase (AMP), EC 3.1.3.5
   AMP + H2O → Adenosine + phosphate  (cytoplasm)
   Genes: Herbaspirillum_huttiense_NFYY_53159__.RAST.CDS.4515
   Rhea 29378; KEGG R00183; MetaNetX MNXR102037

31. Adenosine Kinase, EC 2.7.1.20, 2.7.1.74
   Adenosine + ATP → ADP + AMP + H+  (cytoplasm)
   Genes: Herbaspirillum_huttiense_NFYY_53159__.RAST.CDS.454
   Rhea 20827; KEGG R00185; MetaNetX MNXR95456

32. guanosine-3,5-bis(diphosphate) 3-diphosphatase, EC 3.1.7.2
   H2O + Guanosine 3,5-bis(diphosphate) → GDP + Diphosphate  (cytoplasm)
   Genes: Herbaspirillum_huttiense_NFYY_53159__.RAST.CDS.2315
   MetaNetX MNXR69771

33. Ribonucleoside-Diphosphate Reductase (ADP), EC 1.17.4.1
   ADP + Reduced thioredoxin → dADP + H2O + Oxidized thioredoxin  (cytoplasm)
   Genes: Herbaspirillum_huttiense_NFYY_53159__.RAST.CDS.450 or Herbaspirillum_huttiense_NFYY_53159__.RAST.CDS.445
   KEGG R02017; MetaNetX MNXR104060

34. Ribonucleoside-Diphosphate Reductase (GDP), EC 1.17.4.1
   GDP + Reduced thioredoxin → dGDP + H2O + Oxidized thioredoxin  (cytoplasm)
   Genes: Herbaspirillum_huttiense_NFYY_53159__.RAST.CDS.450 or Herbaspirillum_huttiense_NFYY_53159__.RAST.CDS.445
   KEGG R02019; MetaNetX MNXR104062

35. Deoxyguanylate Kinase (dGMP:ATP), EC 2.7.4.12, 2.7.4.13, 2.7.4.8
   ATP + dGMP ⇌ ADP + dGDP  (cytoplasm)
   Genes: Herbaspirillum_huttiense_NFYY_53159__.RAST.CDS.2317
   Rhea 12700; KEGG R02090; MetaNetX MNXR97320

36. Nucleoside-Diphosphate Kinase (ATP:dGDP), EC 2.7.4.6
   ATP + dGDP ⇌ ADP + dGTP  (cytoplasm)
   Genes: Herbaspirillum_huttiense_NFYY_53159__.RAST.CDS.3147
   Rhea 27693; KEGG R01857; MetaNetX MNXR96118

37. Nucleoside triphosphate tripolyhydrolase, EC 3.1.5.1
   dGTP + H2O → Deoxyguanosine + triphosphate(5-)  (cytoplasm)
   Genes: Herbaspirillum_huttiense_NFYY_53159__.RAST.CDS.4476
   MetaNetX MNXR69563

38. ATP:Deoxyguanosine 5-Phosphotransferase, EC 2.7.1.113
   ATP + Deoxyguanosine → ADP + dGMP + H+  (cytoplasm)
   Genes: Herbaspirillum_huttiense_NFYY_53159__.RAST.CDS.711 and Herbaspirillum_huttiense_NFYY_53159__.RAST.CDS.711
   MetaNetX MNXR1527

39. 5-Nucleotidase (dGMP), EC 3.1.3.5, 3.1.3.89
   dGMP + H2O → Deoxyguanosine + phosphate  (cytoplasm)
   Genes: Herbaspirillum_huttiense_NFYY_53159__.RAST.CDS.4515
   Rhea 29382; KEGG R01968; MetaNetX MNXR102038

40. adenylate kinase (Inorganic triphosphate), EC 2.7.4.3
   AMP + triphosphate(5-) ⇌ ADP + Diphosphate  (cytoplasm)
   Genes: Herbaspirillum_huttiense_NFYY_53159__.RAST.CDS.1185
   MetaNetX MNXR480

41. Ribonucleoside-Diphosphate Reductase (UDP), EC 1.17.4.1
   Reduced thioredoxin + UDP → dUDP + H2O + Oxidized thioredoxin  (cytoplasm)
   Genes: Herbaspirillum_huttiense_NFYY_53159__.RAST.CDS.450 or Herbaspirillum_huttiense_NFYY_53159__.RAST.CDS.445
   KEGG R02018; MetaNetX MNXR104066

42. Sulfate Adenylyltransferase, EC 2.7.7.4
   ATP + H+ + sulfate → 5-adenylyl sulfate(2-) + Diphosphate  (cytoplasm)
   Genes: Herbaspirillum_huttiense_NFYY_53159__.RAST.CDS.3303 or Herbaspirillum_huttiense_NFYY_53159__.RAST.CDS.3304
   KEGG R00529; MetaNetX MNXR104240

43. Thymidylate Synthase, EC 2.1.1.45
   dUMP + 5,10-Methylenetetrahydrofolate → 7,8-Dihydrofolate + dTMP  (cytoplasm)
   Genes: Herbaspirillum_huttiense_NFYY_53159__.RAST.CDS.3693
   KEGG R02101; MetaNetX MNXR104889

44. DTMP Kinase, EC 2.7.4.12, 2.7.4.13, 2.7.4.9
   ATP + dTMP → ADP + dTDP  (cytoplasm)
   Genes: Herbaspirillum_huttiense_NFYY_53159__.RAST.CDS.2870 or Herbaspirillum_huttiense_NFYY_53159__.RAST.CDS.3594
   Rhea 13520; KEGG R02094; MetaNetX MNXR97804

45. Nucleoside-Diphosphate Kinase (ATP:dTDP), EC 2.7.4.6
   ATP + dTDP ⇌ ADP + dTTP  (cytoplasm)
   Genes: Herbaspirillum_huttiense_NFYY_53159__.RAST.CDS.3147
   Rhea 27685; KEGG R02093; MetaNetX MNXR101937

46. UMP Kinase, EC 2.7.4.14, 2.7.4.22, 2.7.4.4
   ATP + UMP ⇌ ADP + UDP  (cytoplasm)
   KEGG R00158; MetaNetX MNXR105118

47. ITPcytidine 5-phosphotransferase, EC 2.7.4.14
   Cytidine + ITP(3-) → CMP + H+ + IDP(3-)  (cytoplasm)
   Genes: Herbaspirillum_huttiense_NFYY_53159__.RAST.CDS.3894
   MetaNetX MNXR73711

48. Nucleoside-Diphosphate Kinase (ATP:IDP), EC 2.7.4.6
   ATP + IDP(3-) ⇌ ADP + ITP(3-)  (cytoplasm)
   Genes: Herbaspirillum_huttiense_NFYY_53159__.RAST.CDS.3147
   Rhea 30350; KEGG R00722; MetaNetX MNXR101941

49. Deoxyadenosine Deaminase, EC 3.5.4.4
   2-deoxyadenosine + H2O + H+ → Deoxyinosine + Ammonium  (cytoplasm)
   Genes: Herbaspirillum_huttiense_NFYY_53159__.RAST.CDS.2668 or Herbaspirillum_huttiense_NFYY_53159__.RAST.CDS.4534
   Rhea 28193; KEGG R02556; MetaNetX MNXR97076

50. Deoxyadenosine Kinase, EC 2.7.1.145, 2.7.1.74, 2.7.1.76
   ATP + 2-deoxyadenosine → ADP + dAMP(2-) + H+  (cytoplasm)
   Genes: Herbaspirillum_huttiense_NFYY_53159__.RAST.CDS.711 and Herbaspirillum_huttiense_NFYY_53159__.RAST.CDS.711
   Rhea 23455; KEGG R02089; MetaNetX MNXR97079

51. 5-Nucleotidase (dAMP), EC 3.1.3.5, 3.1.3.89
   dAMP(2-) + H2O → 2-deoxyadenosine + phosphate  (cytoplasm)
   Genes: Herbaspirillum_huttiense_NFYY_53159__.RAST.CDS.4515
   Rhea 29374; KEGG R02088; MetaNetX MNXR102036

Subsystem: Nucleotide interconversion